MapMan bin: Protein translocation > chloroplast > outer envelope TOC translocation system > receptor GTPase (Toc33/Toc34)
Species: Triticum turgidum
Database: MapMan bin assignment (PLAZA 5.0)
Identifier: 23.1.2.3
Parent bin: Protein translocation > chloroplast > outer envelope TOC translocation system

Genes assigned to this bin (2):
- TRITD4Av1G030550
- TRITD4Bv1G139220
